Regulon: glysoja_018231 targets
Species: Glycine soja
Database: PlantRegMap
Method: promoter motif matches that lie in conserved elements or pass the FunTFBS conservation filter

Targets with a functional binding site (FunTFBS) (152):
glysoja_035094, glysoja_047891, glysoja_049308, glysoja_024892, glysoja_006117, glysoja_026961, glysoja_006090, glysoja_012911, glysoja_049288, glysoja_003533, glysoja_012626, glysoja_024803, glysoja_023692, glysoja_011483, glysoja_021798, glysoja_032282, glysoja_022226, glysoja_010161, glysoja_005666, glysoja_013495, glysoja_020417, glysoja_038977, glysoja_042741, glysoja_047020, glysoja_044546,
glysoja_028302, glysoja_044456, glysoja_004447, glysoja_031741, glysoja_016404, glysoja_012375, glysoja_043514, glysoja_005862, glysoja_010096, glysoja_044758, glysoja_046864, glysoja_022817, glysoja_011792, glysoja_040486, glysoja_026332, glysoja_046537, glysoja_029610, glysoja_029797, glysoja_043177, glysoja_021789, glysoja_002408, glysoja_024964, glysoja_021438, glysoja_026776, glysoja_015544,
glysoja_004293, glysoja_016953, glysoja_047704, glysoja_009895, glysoja_038743, glysoja_013179, glysoja_028690, glysoja_002781, glysoja_028491, glysoja_013718, glysoja_003731, glysoja_037119, glysoja_025663, glysoja_023511, glysoja_041529, glysoja_026759, glysoja_047062, glysoja_041159, glysoja_024990, glysoja_030420, glysoja_000682, glysoja_012828, glysoja_025854, glysoja_008844, glysoja_030848,
glysoja_027408, glysoja_021788, glysoja_011262, glysoja_046721, glysoja_029361, glysoja_010329, glysoja_032522, glysoja_009980, glysoja_015482, glysoja_007740, glysoja_017064, glysoja_021627, glysoja_037260, glysoja_002544, glysoja_014548, glysoja_049230, glysoja_019355, glysoja_017324, glysoja_049682, glysoja_034140, glysoja_036301, glysoja_031961, glysoja_006802, glysoja_010760, glysoja_040120,
glysoja_002615, glysoja_004864, glysoja_015263, glysoja_026205, glysoja_043756, glysoja_038271, glysoja_047725, glysoja_032623, glysoja_017066, glysoja_029818, glysoja_011810, glysoja_026458, glysoja_014514, glysoja_021179, glysoja_015050, glysoja_007308, glysoja_018566, glysoja_044499, glysoja_005166, glysoja_002402, glysoja_004548, glysoja_022942, glysoja_007218, glysoja_049324, glysoja_001898,
glysoja_008660, glysoja_027592, glysoja_011434, glysoja_007561, glysoja_006474, glysoja_003058, glysoja_012407, glysoja_014956, glysoja_038900, glysoja_000034, glysoja_024644, glysoja_021304, glysoja_014049, glysoja_035798, glysoja_013656, glysoja_041278, glysoja_010560, glysoja_025306, glysoja_008928, glysoja_011738, glysoja_018465, glysoja_030844, glysoja_009736, glysoja_046935, glysoja_007495,
glysoja_005318, glysoja_005508

Targets with a motif in a conserved element (1049):
glysoja_043427, glysoja_008516, glysoja_017958, glysoja_040447, glysoja_008164, glysoja_013153, glysoja_030889, glysoja_027023, glysoja_033890, glysoja_000632, glysoja_020079, glysoja_034366, glysoja_044921, glysoja_029070, glysoja_036574, glysoja_011979, glysoja_042735, glysoja_016829, glysoja_012285, glysoja_023929, glysoja_013029, glysoja_028915, glysoja_014141, glysoja_049841, glysoja_037281,
glysoja_044357, glysoja_012509, glysoja_003634, glysoja_016381, glysoja_015831, glysoja_037426, glysoja_008401, glysoja_021922, glysoja_008046, glysoja_007760, glysoja_045717, glysoja_009829, glysoja_010907, glysoja_030882, glysoja_034415, glysoja_029340, glysoja_001148, glysoja_038751, glysoja_005970, glysoja_032920, glysoja_048095, glysoja_044864, glysoja_025649, glysoja_015031, glysoja_012910,
glysoja_044473, glysoja_000018, glysoja_000693, glysoja_013490, glysoja_026311, glysoja_025818, glysoja_037550, glysoja_021074, glysoja_027170, glysoja_027751, glysoja_027146, glysoja_031572, glysoja_010207, glysoja_021880, glysoja_000285, glysoja_006386, glysoja_034155, glysoja_001375, glysoja_013444, glysoja_011103, glysoja_047345, glysoja_012881, glysoja_033536, glysoja_027032, glysoja_003113,
glysoja_038069, glysoja_036105, glysoja_027595, glysoja_043678, glysoja_020559, glysoja_020703, glysoja_001450, glysoja_049448, glysoja_011623, glysoja_038642, glysoja_020114, glysoja_032021, glysoja_026107, glysoja_008256, glysoja_021032, glysoja_016153, glysoja_002955, glysoja_023937, glysoja_024089, glysoja_023136, glysoja_014248, glysoja_025947, glysoja_035241, glysoja_043809, glysoja_017799,
glysoja_037594, glysoja_025299, glysoja_043797, glysoja_039734, glysoja_034643, glysoja_024077, glysoja_023093, glysoja_047690, glysoja_017870, glysoja_016971, glysoja_012368, glysoja_043723, glysoja_030249, glysoja_027246, glysoja_009626, glysoja_029464, glysoja_000443, glysoja_037518, glysoja_017642, glysoja_049083, glysoja_023304, glysoja_017689, glysoja_002223, glysoja_013443, glysoja_001019,
glysoja_003119, glysoja_017494, glysoja_047329, glysoja_023974, glysoja_025316, glysoja_039296, glysoja_021992, glysoja_023073, glysoja_035575, glysoja_044035, glysoja_015988, glysoja_007209, glysoja_012902, glysoja_042044, glysoja_026240, glysoja_049942, glysoja_033854, glysoja_023068, glysoja_005945, glysoja_019881, glysoja_004963, glysoja_006630, glysoja_024945, glysoja_016691, glysoja_036976,
glysoja_001675, glysoja_022837, glysoja_010988, glysoja_014058, glysoja_021770, glysoja_026529, glysoja_010223, glysoja_014107, glysoja_020878, glysoja_003554, glysoja_042120, glysoja_007837, glysoja_039572, glysoja_017423, glysoja_049338, glysoja_017673, glysoja_022419, glysoja_018024, glysoja_016537, glysoja_037397, glysoja_021692, glysoja_022948, glysoja_014383, glysoja_044550, glysoja_031255,
glysoja_001726, glysoja_024222, glysoja_010926, glysoja_014816, glysoja_023796, glysoja_009631, glysoja_045929, glysoja_046785, glysoja_037964, glysoja_020368, glysoja_036415, glysoja_002987, glysoja_001533, glysoja_028638, glysoja_023354, glysoja_033016, glysoja_032824, glysoja_033977, glysoja_028640, glysoja_008000, glysoja_003772, glysoja_031225, glysoja_030393, glysoja_032709, glysoja_014264,
glysoja_020401, glysoja_021367, glysoja_005686, glysoja_027443, glysoja_033770, glysoja_045183, glysoja_033487, glysoja_042155, glysoja_011871, glysoja_006643, glysoja_037017, glysoja_028004, glysoja_007779, glysoja_016108, glysoja_032526, glysoja_016298, glysoja_007066, glysoja_040202, glysoja_014934, glysoja_016223, glysoja_022187, glysoja_021941, glysoja_025823, glysoja_048793, glysoja_006292,
glysoja_013690, glysoja_034330, glysoja_018456, glysoja_045625, glysoja_009354, glysoja_010028, glysoja_049037, glysoja_050012, glysoja_010084, glysoja_025838, glysoja_001771, glysoja_042006, glysoja_007793, glysoja_035174, glysoja_031623, glysoja_001607, glysoja_045957, glysoja_031476, glysoja_029604, glysoja_005570, glysoja_025364, glysoja_015219, glysoja_022552, glysoja_002883, glysoja_006960,
glysoja_026511, glysoja_004872, glysoja_016609, glysoja_036656, glysoja_031609, glysoja_020120, glysoja_008683, glysoja_038667, glysoja_009550, glysoja_028275, glysoja_041411, glysoja_023857, glysoja_013195, glysoja_024514, glysoja_015320, glysoja_005946, glysoja_020068, glysoja_006453, glysoja_015623, glysoja_008352, glysoja_039200, glysoja_041845, glysoja_011173, glysoja_029084, glysoja_014624,
glysoja_036842, glysoja_035994, glysoja_012365, glysoja_000226, glysoja_028701, glysoja_036617, glysoja_021204, glysoja_025094, glysoja_042498, glysoja_008710, glysoja_026893, glysoja_003707, glysoja_027316, glysoja_022903, glysoja_017779, glysoja_041705, glysoja_031389, glysoja_008208, glysoja_014282, glysoja_029371, glysoja_049280, glysoja_012306, glysoja_044701, glysoja_007292, glysoja_045054,
glysoja_036276, glysoja_009322, glysoja_032632, glysoja_008105, glysoja_024131, glysoja_045139, glysoja_002983, glysoja_049758, glysoja_028122, glysoja_037398, glysoja_044859, glysoja_030321, glysoja_027134, glysoja_035209, glysoja_031143, glysoja_033804, glysoja_042769, glysoja_012522, glysoja_022781, glysoja_028686, glysoja_037692, glysoja_040374, glysoja_023462, glysoja_001028, glysoja_023862,
glysoja_032994, glysoja_036132, glysoja_008391, glysoja_007208, glysoja_042889, glysoja_008015, glysoja_006811, glysoja_006912, glysoja_016075, glysoja_024058, glysoja_019551, glysoja_003076, glysoja_012916, glysoja_027015, glysoja_005277, glysoja_031866, glysoja_021930, glysoja_025016, glysoja_013917, glysoja_012523, glysoja_027740, glysoja_018196, glysoja_043983, glysoja_030003, glysoja_026024,
glysoja_041968, glysoja_014568, glysoja_026328, glysoja_028470, glysoja_036418, glysoja_009229, glysoja_027983, glysoja_017788, glysoja_037070, glysoja_000471, glysoja_002470, glysoja_013141, glysoja_034508, glysoja_036223, glysoja_003082, glysoja_002629, glysoja_019994, glysoja_029786, glysoja_027945, glysoja_027533, glysoja_039391, glysoja_049510, glysoja_020645, glysoja_015260, glysoja_001955,
glysoja_013056, glysoja_030718, glysoja_045601, glysoja_037923, glysoja_039271, glysoja_035328, glysoja_032452, glysoja_014407, glysoja_019564, glysoja_030893, glysoja_035929, glysoja_044313, glysoja_032275, glysoja_018205, glysoja_047097, glysoja_001797, glysoja_003485, glysoja_015785, glysoja_048251, glysoja_011995, glysoja_020308, glysoja_005750, glysoja_028251, glysoja_023017, glysoja_004821,
glysoja_025739, glysoja_045493, glysoja_025825, glysoja_048414, glysoja_034285, glysoja_004058, glysoja_009967, glysoja_017525, glysoja_030325, glysoja_018583, glysoja_033491, glysoja_021660, glysoja_027047, glysoja_048870, glysoja_038628, glysoja_001715, glysoja_035196, glysoja_000468, glysoja_045733, glysoja_000887, glysoja_024534, glysoja_022291, glysoja_022095, glysoja_014324, glysoja_014445,
glysoja_034762, glysoja_017422, glysoja_035124, glysoja_019759, glysoja_016270, glysoja_021274, glysoja_036322, glysoja_023576, glysoja_022677, glysoja_012425, glysoja_017690, glysoja_008709, glysoja_004346, glysoja_000842, glysoja_039472, glysoja_007524, glysoja_016351, glysoja_012788, glysoja_009560, glysoja_015929, glysoja_039838, glysoja_006591, glysoja_030322, glysoja_009206, glysoja_016744,
glysoja_005899, glysoja_041534, glysoja_026767, glysoja_043897, glysoja_019273, glysoja_013131, glysoja_034805, glysoja_034855, glysoja_023221, glysoja_037662, glysoja_021014, glysoja_013119, glysoja_033852, glysoja_047194, glysoja_038307, glysoja_016655, glysoja_049242, glysoja_028268, glysoja_018119, glysoja_020116, glysoja_020196, glysoja_031172, glysoja_008039, glysoja_011070, glysoja_041824,
glysoja_029246, glysoja_010553, glysoja_034208, glysoja_036857, glysoja_021881, glysoja_022058, glysoja_043196, glysoja_022960, glysoja_040065, glysoja_015084, glysoja_042988, glysoja_037348, glysoja_024294, glysoja_027564, glysoja_018190, glysoja_007210, glysoja_025056, glysoja_015945, glysoja_027237, glysoja_021022, glysoja_009245, glysoja_023270, glysoja_038071, glysoja_022724, glysoja_007382,
glysoja_037467, glysoja_036668, glysoja_005626, glysoja_029708, glysoja_007593, glysoja_016057, glysoja_001047, glysoja_011343, glysoja_012256, glysoja_030814, glysoja_025277, glysoja_002355, glysoja_040238, glysoja_038163, glysoja_017947, glysoja_009173, glysoja_045312, glysoja_035434, glysoja_047476, glysoja_029341, glysoja_044407, glysoja_007038, glysoja_045550, glysoja_022620, glysoja_011660,
glysoja_006618, glysoja_028480, glysoja_004302, glysoja_011797, glysoja_028677, glysoja_046767, glysoja_036063, glysoja_011342, glysoja_034956, glysoja_042322, glysoja_010035, glysoja_028322, glysoja_005135, glysoja_008749, glysoja_018677, glysoja_018132, glysoja_025863, glysoja_015335, glysoja_049592, glysoja_007964, glysoja_013942, glysoja_012808, glysoja_001752, glysoja_020046, glysoja_042958,
glysoja_023607, glysoja_014014, glysoja_048835, glysoja_006858, glysoja_043619, glysoja_040275, glysoja_020459, glysoja_016400, glysoja_045687, glysoja_009995, glysoja_017270, glysoja_014699, glysoja_001200, glysoja_047656, glysoja_044603, glysoja_029285, glysoja_019565, glysoja_002046, glysoja_034048, glysoja_014289, glysoja_003423, glysoja_028402, glysoja_032896, glysoja_043418, glysoja_034063,
glysoja_014938, glysoja_014951, glysoja_010602, glysoja_021752, glysoja_032473, glysoja_028094, glysoja_031303, glysoja_032026, glysoja_010571, glysoja_026568, glysoja_035815, glysoja_016504, glysoja_011606, glysoja_007299, glysoja_033719, glysoja_015298, glysoja_026836, glysoja_017842, glysoja_026452, glysoja_042873, glysoja_002682, glysoja_001586, glysoja_036798, glysoja_004148, glysoja_014008,
glysoja_028612, glysoja_045805, glysoja_011034, glysoja_002075, glysoja_022580, glysoja_041696, glysoja_002269, glysoja_031398, glysoja_040299, glysoja_019305, glysoja_008366, glysoja_008981, glysoja_014108, glysoja_043469, glysoja_004965, glysoja_034735, glysoja_006619, glysoja_046516, glysoja_035547, glysoja_008956, glysoja_000136, glysoja_008957, glysoja_019512, glysoja_009178, glysoja_023426,
glysoja_018294, glysoja_024570, glysoja_009583, glysoja_006198, glysoja_002725, glysoja_026746, glysoja_039136, glysoja_015452, glysoja_038946, glysoja_033815, glysoja_041176, glysoja_031756, glysoja_041585, glysoja_012999, glysoja_020928, glysoja_041685, glysoja_033850, glysoja_037419, glysoja_022021, glysoja_015797, glysoja_047047, glysoja_005815, glysoja_011671, glysoja_027359, glysoja_020216,
glysoja_008159, glysoja_012028, glysoja_038714, glysoja_041988, glysoja_049675, glysoja_005623, glysoja_014928, glysoja_010079, glysoja_037817, glysoja_010043, glysoja_014667, glysoja_027932, glysoja_035414, glysoja_011004, glysoja_041267, glysoja_036845, glysoja_013003, glysoja_045520, glysoja_008840, glysoja_003268, glysoja_021246, glysoja_027002, glysoja_036749, glysoja_030593, glysoja_047258,
glysoja_014423, glysoja_004125, glysoja_036950, glysoja_008400, glysoja_045744, glysoja_031744, glysoja_015156, glysoja_046177, glysoja_023932, glysoja_017717, glysoja_001224, glysoja_045645, glysoja_036242, glysoja_004570, glysoja_024086, glysoja_028413, glysoja_025004, glysoja_011316, glysoja_028523, glysoja_031049, glysoja_023944, glysoja_044967, glysoja_036873, glysoja_001517, glysoja_015814,
glysoja_018409, glysoja_038987, glysoja_027075, glysoja_019262, glysoja_010991, glysoja_011842, glysoja_017897, glysoja_036319, glysoja_019526, glysoja_047740, glysoja_020364, glysoja_029096, glysoja_020491, glysoja_029053, glysoja_041294, glysoja_004901, glysoja_025588, glysoja_038214, glysoja_007738, glysoja_034195, glysoja_022397, glysoja_029516, glysoja_026020, glysoja_011524, glysoja_028051,
glysoja_017237, glysoja_002258, glysoja_034183, glysoja_011743, glysoja_010525, glysoja_033589, glysoja_030955, glysoja_026477, glysoja_001796, glysoja_043638, glysoja_001500, glysoja_044704, glysoja_031853, glysoja_023840, glysoja_005311, glysoja_017275, glysoja_003392, glysoja_005685, glysoja_027125, glysoja_040498, glysoja_002185, glysoja_049534, glysoja_034952, glysoja_047594, glysoja_005420,
glysoja_030530, glysoja_019493, glysoja_005932, glysoja_012272, glysoja_024196, glysoja_028922, glysoja_002742, glysoja_045263, glysoja_021037, glysoja_042625, glysoja_021840, glysoja_018675, glysoja_025351, glysoja_018056, glysoja_004737, glysoja_012654, glysoja_047984, glysoja_032949, glysoja_042249, glysoja_044199, glysoja_016687, glysoja_045822, glysoja_008188, glysoja_022236, glysoja_023596,
glysoja_015299, glysoja_035528, glysoja_002222, glysoja_021512, glysoja_027708, glysoja_033839, glysoja_014440, glysoja_019999, glysoja_039156, glysoja_000497, glysoja_024562, glysoja_033933, glysoja_024521, glysoja_000016, glysoja_009559, glysoja_013062, glysoja_048590, glysoja_029897, glysoja_027796, glysoja_003595, glysoja_026865, glysoja_019281, glysoja_014547, glysoja_031007, glysoja_015994,
glysoja_014759, glysoja_004350, glysoja_007880, glysoja_007767, glysoja_006898, glysoja_016267, glysoja_045230, glysoja_038980, glysoja_014154, glysoja_036035, glysoja_018346, glysoja_026925, glysoja_006913, glysoja_013378, glysoja_001905, glysoja_021773, glysoja_025453, glysoja_037590, glysoja_033987, glysoja_034464, glysoja_049501, glysoja_035827, glysoja_012362, glysoja_027331, glysoja_028179,
glysoja_045908, glysoja_029025, glysoja_010821, glysoja_018439, glysoja_025041, glysoja_015982, glysoja_009383, glysoja_039025, glysoja_039852, glysoja_018572, glysoja_040144, glysoja_028460, glysoja_030190, glysoja_007009, glysoja_023797, glysoja_030119, glysoja_034371, glysoja_016261, glysoja_047323, glysoja_015670, glysoja_033565, glysoja_034665, glysoja_018150, glysoja_005574, glysoja_021130,
glysoja_026082, glysoja_019011, glysoja_047072, glysoja_020521, glysoja_009526, glysoja_026906, glysoja_041027, glysoja_011811, glysoja_031883, glysoja_024241, glysoja_036637, glysoja_026305, glysoja_016202, glysoja_027917, glysoja_000552, glysoja_030195, glysoja_022722, glysoja_008536, glysoja_014375, glysoja_036942, glysoja_004486, glysoja_025044, glysoja_013790, glysoja_027667, glysoja_005625,
glysoja_028961, glysoja_020402, glysoja_018590, glysoja_029789, glysoja_046005, glysoja_011021, glysoja_021187, glysoja_010502, glysoja_015653, glysoja_028876, glysoja_024217, glysoja_034821, glysoja_024073, glysoja_039470, glysoja_001524, glysoja_017547, glysoja_037243, glysoja_020125, glysoja_033085, glysoja_001730, glysoja_003273, glysoja_024421, glysoja_033364, glysoja_034338, glysoja_048101,
glysoja_017554, glysoja_002827, glysoja_045103, glysoja_012796, glysoja_005627, glysoja_004855, glysoja_018474, glysoja_019605, glysoja_012349, glysoja_038172, glysoja_044291, glysoja_036430, glysoja_047257, glysoja_006536, glysoja_008753, glysoja_006903, glysoja_006812, glysoja_008866, glysoja_041771, glysoja_010865, glysoja_023896, glysoja_042577, glysoja_022613, glysoja_005523, glysoja_032532,
glysoja_007525, glysoja_002869, glysoja_012524, glysoja_039607, glysoja_020695, glysoja_016879, glysoja_031847, glysoja_019664, glysoja_011620, glysoja_017070, glysoja_017843, glysoja_031658, glysoja_014199, glysoja_027765, glysoja_046147, glysoja_001202, glysoja_021410, glysoja_028941, glysoja_012845, glysoja_019386, glysoja_042325, glysoja_018067, glysoja_002600, glysoja_029312, glysoja_022891,
glysoja_045842, glysoja_011391, glysoja_002616, glysoja_025601, glysoja_015850, glysoja_015033, glysoja_009530, glysoja_016046, glysoja_024368, glysoja_012686, glysoja_019791, glysoja_004043, glysoja_035422, glysoja_044742, glysoja_006617, glysoja_023812, glysoja_015233, glysoja_004856, glysoja_003390, glysoja_009785, glysoja_018431, glysoja_038412, glysoja_016983, glysoja_004530, glysoja_016095,
glysoja_043798, glysoja_003283, glysoja_006829, glysoja_012985, glysoja_019795, glysoja_048065, glysoja_027498, glysoja_006285, glysoja_047604, glysoja_011909, glysoja_040730, glysoja_024202, glysoja_034419, glysoja_017713, glysoja_047720, glysoja_042336, glysoja_025540, glysoja_032819, glysoja_031446, glysoja_020736, glysoja_021185, glysoja_044743, glysoja_042132, glysoja_024557, glysoja_017081,
glysoja_028461, glysoja_008500, glysoja_048156, glysoja_040521, glysoja_043262, glysoja_039921, glysoja_006892, glysoja_027317, glysoja_024420, glysoja_037458, glysoja_005542, glysoja_037545, glysoja_031876, glysoja_019908, glysoja_026252, glysoja_021400, glysoja_044424, glysoja_004609, glysoja_046258, glysoja_030259, glysoja_028965, glysoja_008029, glysoja_016559, glysoja_025763, glysoja_044448,
glysoja_011594, glysoja_022113, glysoja_025354, glysoja_008863, glysoja_017533, glysoja_024250, glysoja_025273, glysoja_010841, glysoja_048142, glysoja_033575, glysoja_031559, glysoja_034773, glysoja_002628, glysoja_015780, glysoja_018800, glysoja_009235, glysoja_000728, glysoja_003092, glysoja_034656, glysoja_016319, glysoja_037922, glysoja_011026, glysoja_006553, glysoja_008176
